Regulon: MLOC_326 targets
Species: Hordeum vulgare
Database: PlantRegMap
Method: promoter motif matches that lie in conserved elements or pass the FunTFBS conservation filter

Targets with a functional binding site (FunTFBS) (9):
MLOC_61366 MLOC_44309 MLOC_649 MLOC_71534 MLOC_64392 MLOC_55140 MLOC_64813 MLOC_496 MLOC_57293

Targets with a motif in a conserved element (15):
MLOC_47103, MLOC_24543, MLOC_60763, MLOC_14454, MLOC_44818, MLOC_64277, MLOC_13062, MLOC_19304, EPlHVUG00000010051, EPlHVUG00000010053, MLOC_37090, MLOC_51602, MLOC_47482, MLOC_62778, MLOC_82113
